L-methionine biosynthesis via de novo pathway in Oliverpabstia intestinalis

Class: Amino-acid biosynthesis. Proteins placed by automatic annotation (unreviewed entries).

Sub-pathway: L-homoserine from L-aspartate
Step 1 of 3: aspartate kinase (EC 2.7.2.4). Genes: FYJ57_08965 (A0A7X2P3I5), FYJ57_11490 (A0A7X2P4E9)
  L-aspartate + ATP = 4-phospho-L-aspartate + ADP [RHEA:23776]
Step 3 of 3: homoserine dehydrogenase (EC 1.1.1.3). Genes: FYJ57_11485 (A0A7X2P4G1), FYJ57_10155 (A0A7X2P500)
  L-homoserine + NADP(+) = L-aspartate 4-semialdehyde + NADPH + H(+) [RHEA:15761]

Sub-pathway: O-acetyl-L-homoserine from L-homoserine
Step 1 of 1: homoserine O-acetyltransferase (EC 2.3.1.31). Genes: metA (FYJ57_04390, A0A7X2P2M4)
  L-homoserine + acetyl-CoA = O-acetyl-L-homoserine + CoA [RHEA:13701]
